A KEGG organism pathway
Organism: Flavobacterium sediminis (Prokaryotes > Bacteria > Bacteroidota > Flavobacterium)
Genes are placed on KEGG's reference pathway by orthology. The organism may not use every step.
Only part of this genome's gene assignments is listed here.

Reactions:
(R)-2-Methylmalate <=> 2-Methylmaleate. (R)-2-Methylmalate <=> 2-Methylmaleate + H2O (R03896, EC 4.2.1.35). Catalysed by 3-isopropylmalate/(R)-2-methylmalate dehydratase small subunit: leuD (DI487_10400).
2-Methylmaleate <=> D-erythro-3-Methylmalate. 2-Methylmaleate + H2O <=> D-erythro-3-Methylmalate (R03898, EC 4.2.1.35). Catalysed by 3-isopropylmalate/(R)-2-methylmalate dehydratase small subunit: leuD.
D-erythro-3-Methylmalate <=> 2-Oxobutanoate. 2-Oxobutanoate + CO2 + NADH + H+ <=> D-erythro-3-Methylmalate + NAD+ (R00994, EC 1.1.1.85). Catalysed by 3-isopropylmalate dehydrogenase: leuB (DI487_10405).
Pyruvate => (S)-2-Acetolactate. (S)-2-Acetolactate + CO2 <=> 2 Pyruvate (R00226, EC 2.2.1.6). Catalysed by acetolactate synthase I/II/III large subunit: ilvB (DI487_10555); acetolactate synthase I/III small subunit: ilvN (DI487_10550).
Itaconate <=> Itaconyl-CoA. ATP + Itaconate + CoA <=> ADP + Orthophosphate + Itaconyl-CoA (R02404, EC 6.2.1.5). Catalysed by succinyl-CoA synthetase alpha subunit: DI487_15080; succinyl-CoA synthetase beta subunit: DI487_01705.

The pathway described above: C5-Branched dibasic acid metabolism - Flavobacterium sediminis
KEGG pathway fse00660
Class: Metabolism > Carbohydrate metabolism
